Protoporphyrin-IX biosynthesis in Fragilariopsis cylindrus CCMP1102

Class: Porphyrin-containing compound metabolism. Proteins placed by automatic annotation (unreviewed entries).

Sub-pathway: 5-aminolevulinate from L-glutamyl-tRNA(Glu)
Step 1 of 2: glutamyl-tRNA reductase (EC 1.2.1.70). Genes: GTR1 (FRACYDRAFT_226164, A0A1E7FCW6)
  (S)-4-amino-5-oxopentanoate + tRNA(Glu) + NADP(+) = L-glutamyl-tRNA(Glu) + NADPH + H(+) [RHEA:12344]

Sub-pathway: coproporphyrinogen-III from 5-aminolevulinate
Step 1 of 4: porphobilinogen synthase (EC 4.2.1.24). Genes: AlaD (FRACYDRAFT_218256, A0A1E7FDX8)
  2 5-aminolevulinate = porphobilinogen + 2 H2O + H(+) [RHEA:24064]
Step 3 of 4: uroporphyrinogen-III synthase (EC 4.2.1.75). Genes: UROS (FRACYDRAFT_244684, A0A1E7F2S1)
  hydroxymethylbilane = uroporphyrinogen III + H2O [RHEA:18965]
Step 4 of 4: uroporphyrinogen decarboxylase (EC 4.1.1.37). Genes: UROD1 (FRACYDRAFT_209393, A0A1E7F9W9), UROD2 (FRACYDRAFT_268500, A0A1E7FLC6), UROD3 (FRACYDRAFT_224546, A0A1E7FQJ2)
  uroporphyrinogen III + 4 H(+) = coproporphyrinogen III + 4 CO2 [RHEA:19865]
Step 4 of 4: uroporphyrinogen decarboxylase (EC 4.1.1.37). Genes: UROD4 (FRACYDRAFT_216482, A0A1E7FU21)
  uroporphyrinogen III + 4 H(+) = coproporphyrinogen III + 4 CO2 [RHEA:19865]
  uroporphyrinogen I + 4 H(+) = coproporphyrinogen I + 4 CO2 [RHEA:31239]

Sub-pathway: protoporphyrin-IX from protoporphyrinogen-IX
Step 1 of 1: protoporphyrinogen oxidase (EC 1.3.3.4). Genes: PPX (FRACYDRAFT_261082, A0A1E7FCZ4)
  protoporphyrinogen IX + 3 O2 = protoporphyrin IX + 3 H2O2 [RHEA:25576]

Not placed at a step:
Other members. Genes: GSAT (FRACYDRAFT_218589, A0A1E7FA07), CPX1 (FRACYDRAFT_240805, A0A1E7FAC1), CPX2 (FRACYDRAFT_267395, A0A1E7G028), PBGD (FRACYDRAFT_205101, A0A1E7G040)
